# Selenocompound metabolism - Porphyromonas sp. oral taxon 275
KEGG pathway porp00450
Organism: Porphyromonas sp. oral taxon 275 (Prokaryotes > Bacteria > Bacteroidota > Porphyromonas)
Derived from the reference map by orthology, which does not show that the pathway is active here.
Class: Metabolism > Metabolism of other amino acids

[Reactions]
L-Selenocysteine => L-Alanine + Hydrogen selenide. L-Selenocysteine + Reduced acceptor <=> Hydrogen selenide + L-Alanine + Acceptor (R03599, EC 4.4.1.16). Catalysed by cysteine desulfurase / selenocysteine lyase: J4862_04590.
L-Selenomethionine => Selenomethionyl-tRNA(Met). ATP + L-Selenomethionine + tRNA(Met) <=> AMP + Diphosphate + Selenomethionyl-tRNA(Met) (R04773, EC 6.1.1.10). Catalysed by methionyl-tRNA synthetase: metG (J4862_07025).
Selenite => Hydrogen selenide. Hydrogen selenide + 3 NADP+ + 3 H2O <=> Selenite + 3 NADPH + 5 H+ (R03596, EC 1.8.1.9). Catalysed by thioredoxin reductase (NADPH): trxB (J4862_06790).
Methylselenic acid => Methaneselenol. 2 NADPH + 2 H+ + Methylselenic acid <=> 2 NADP+ + 2 H2O + Methaneselenol (R09372, EC 1.8.1.9). Catalysed by thioredoxin reductase (NADPH): trxB.
